# Toluene degradation - Pseudoalteromonas lipolytica
KEGG pathway pdj00623
Organism: Pseudoalteromonas lipolytica (Prokaryotes > Bacteria > other Gammaproteobacteria > Pseudoalteromonas)
Derived from the reference map by orthology, which does not show that the pathway is active here.
Class: Metabolism > Xenobiotics biodegradation and metabolism

[Reactions]
  3-Chloro-2-methyldienelactone => 3-Chloro-2-methylmaleylacetate. 3-Chloro-2-methyldienelactone + H2O <=> 3-Chloro-2-methylmaleylacetate (R09220, EC 3.1.1.45). Catalysed by carboxymethylenebutenolidase: D0907_11355.
  2-Chloro-5-methyl-cis-dienelactone => 2-Chloro-5-methylmaleylacetate. 2-Chloro-5-methyl-cis-dienelactone + H2O <=> 2-Chloro-5-methylmaleylacetate (R09222, EC 3.1.1.45). Catalysed by carboxymethylenebutenolidase: D0907_11355.
